PS > lightreaction > photosystem II
Eucalyptus grandis, MapMan bin assignment (MapMan 3, Phytozome 201)

Identifier: 1.1.1
Parent bin: PS > lightreaction
Child terms with annotated genes: PS > lightreaction > photosystem II > LHC-II (12); PS > lightreaction > photosystem II > PSII polypeptide subunits (42)

PS > lightreaction > photosystem II > LHC-II (12):
LOC104425181 LOC104450748 EUGRSUZ_E02404 LOC104444821 XM_030623821.1 LOC104448970 LOC104454394 LOC104421798 LOC104419918 EUGRSUZ_A01999 LOC104440810 EUGRSUZ_A01995

PS > lightreaction > photosystem II > PSII polypeptide subunits (42):
EUGRSUZ_A00264 EUGRSUZ_B01572 EUGRSUZ_B02132 EUGRSUZ_F01309 EUGRSUZ_F03245 EUGRSUZ_G02234 EUGRSUZ_G02841 EUGRSUZ_H01947 EUGRSUZ_K02067 EUGRSUZ_K03081 EUGRSUZ_K03086 EUGRSUZ_K03092 EUGRSUZ_K03094 EUGRSUZ_L02492 EUGRSUZ_L02948 EUGRSUZ_L03253 LOC104414135 LOC104416005 LOC104418635 LOC104420288 LOC104424876 LOC104426439 LOC104426441 LOC104427457 LOC104429368
LOC104431277 LOC104433464 LOC104437481 LOC104437528 LOC104442364 LOC104448352 LOC104448660 LOC104448965 LOC104449539 LOC104449639 LOC104450023 LOC104452190 LOC104452536 LOC104454267 LOC104454269 LOC104454667 LOC104456878
